Brassinosteroid biosynthesis in Tetradesmus obliquus

Class: Plant hormone biosynthesis. Proteins placed by automatic annotation (unreviewed entries).

Member: 3-oxo-5alpha-steroid 4-dehydrogenase (NADP(+)) (EC 1.3.1.22). Genes: BQ4739_LOCUS10114 (A0A383VYK6)
  a 3-oxo-5alpha-steroid + NADP(+) = a 3-oxo-Delta(4)-steroid + NADPH + H(+) [RHEA:54384]
